Pathway: Phenylalanine metabolism - Jonesia denitrificans
KEGG pathway jde00360
Organism: Jonesia denitrificans (Prokaryotes > Bacteria > Actinomycetota > Jonesia)
Genes are placed on KEGG's reference pathway by orthology. The organism may not use every step.
Class: Metabolism > Amino acid metabolism

Reactions:
- trans-Cinnamate => cis-3-(3-Carboxyethenyl)-3,5-cyclohexadiene-1,2-diol. trans-Cinnamate + Oxygen + NADH + H+ <=> cis-3-(3-Carboxyethenyl)-3,5-cyclohexadiene-1,2-diol + NAD+ (R06783, EC 1.14.12.19). Catalysed by 3-phenylpropionate/trans-cinnamate dioxygenase ferredoxin reductase component: Jden_0679; 3-phenylpropionate/trans-cinnamate dioxygenase ferredoxin component: Jden_1142.
- trans-Cinnamate => Phenylpropanoate. Phenylpropanoate + NAD+ <=> trans-Cinnamate + NADH + H+ (R02252, EC 1.3.1.31). Catalysed by 2-enoate reductase: Jden_1587.
- Phenylpropanoate => cis-3-(Carboxy-ethyl)-3,5-cyclo-hexadiene-1,2-diol. Phenylpropanoate + Oxygen + NADH + H+ <=> cis-3-(Carboxy-ethyl)-3,5-cyclo-hexadiene-1,2-diol + NAD+ (R06782, EC 1.14.12.19). Catalysed by 3-phenylpropionate/trans-cinnamate dioxygenase ferredoxin reductase component: Jden_0679; 3-phenylpropionate/trans-cinnamate dioxygenase ferredoxin component: Jden_1142.
- Phenylpyruvate <=> L-Phenylalanine. L-Phenylalanine + 2-Oxoglutarate <=> Phenylpyruvate + L-Glutamate (R00694, EC 2.6.1.9). Catalysed by histidinol-phosphate aminotransferase: Jden_1092, Jden_2470.
